One subsystem of Gut microbiome atlas model msp_1818, a genome-scale metabolic model of unclassified Saccharopolyspora (metagenomic species pangenome msp_1818): 6 reactions.
The model file names no subsystems; reactions are grouped by the subsystem or pathway that their identifiers have in BiGG, VMH, KEGG or MetaCyc, so a group may be only a fragment of its pathway.

1. rxn03704, EC 1.13.11.2
   O2 + 3-Vinylcatechol => H+ + 2-Hydroxy-6-oxoocta-2,4,7-trienoate  (cytosol)

2. 2-Hydroxy-6-oxoocta-2,4,7-trienoate formylhydrolase, EC 3.7.1.9
   H2O + 2-Hydroxy-6-oxoocta-2,4,7-trienoate => H+ + Acrylate + Oxopent-4-enoate  (cytosol)

3. rxn03799, EC 2.8.3.12
   Acetyl-CoA + Acrylate <=> Acetate + Acrylyl-CoA  (cytosol)

4. AMID5, EC 3.5.1.4
   H2O + Acrylamide => NH3 + Acrylate  (cytosol)

5. rxn06921, EC 1.14.13.-
   NADPH + O2 + FAD + 3 H+ + Styrene => H2O + NADP + FADH2 + Styrene oxide  (cytosol)

6. phenylacetonitrile aminohydrolase, EC 3.5.5.1
   NH3 + PACT => 2 H2O + H+ + Benzyl cyanide  (cytosol)

Subsystem: Styrene degradation